# Bacterial secretion system - Pseudanabaenococcus habilitatus
KEGG pathway synp03070
Organism: Pseudanabaenococcus habilitatus (Prokaryotes > Bacteria > Cyanobacteriota > Pseudanabaenococcus)
Genes are placed on KEGG's reference pathway by orthology. The organism may not use every step.
Class: Environmental Information Processing > Membrane transport

## Genes
  Syn7502_01792: multidrug resistance efflux pump [K11003]
  Syn7502_01793: type I secretion system ABC transporter, HlyB family [K11004]
  Syn7502_00233: type II secretory pathway, ATPase PulE/Tfp pilus assembly pathway, ATPase PilB [K02454; EC 7.4.2.8]
  Syn7502_00861: type II secretory pathway, ATPase PulE/Tfp pilus assembly pathway, ATPase PilB [K02454; EC 7.4.2.8]
  Syn7502_02963: protein-export membrane protein, SecD/SecF family [K03072]
  Syn7502_02962: protein-export membrane protein, SecD/SecF family [K03074]
  Syn7502_01539: preprotein translocase, SecE subunit [K03073]
  Syn7502_00595: protein translocase, SecG subunit [K03075]
  Syn7502_00783: protein translocase subunit secY/sec61 alpha [K03076]
  Syn7502_02397: membrane protein insertase, YidC/Oxa1 family, C-terminal domain protein [K03217]
  Syn7502_02942: preprotein translocase, SecA subunit [K03070; EC 7.4.2.8]
  Syn7502_01555: signal recognition particle-docking protein FtsY [K03110]
  Syn7502_03451: signal recognition particle subunit FFH/SRP54 (srp54) [K03106; EC 3.6.5.4]
  Syn7502_00200: twin arginine-targeting protein translocase, TatA/E family [K03116]
  Syn7502_01847: twin arginine-targeting protein translocase, TatA/E family [K03116]
  Syn7502_02390: twin arginine targeting protein translocase subunit TatC [K03118]
